Acetyl-CoA biosynthesis in Salipaludibacillus neizhouensis

Class: Metabolic intermediate biosynthesis. Proteins placed by automatic annotation (unreviewed entries).

Sub-pathway: acetyl-CoA from acetate
Step 1 of 2: acetate kinase (EC 2.7.2.1). Genes: ackA (CR203_12860, A0A3A9KGK7)
  acetate + ATP = acetyl phosphate + ADP [RHEA:11352]
